Pathway: Pyrimidine metabolism - Lactiplantibacillus plantarum JDM1
KEGG pathway lpj00240
Organism: Lactiplantibacillus plantarum JDM1 (Prokaryotes > Bacteria > Bacilli > Lactiplantibacillus)
The steps and any description are KEGG's general ones. This genome's genes are matched to them by orthology.
Class: Metabolism > Nucleotide metabolism

[Pyrimidine deoxyribonucleotide biosynthesis, UDP => dTTP (module M00938, complete in this genome)]
1. UDP => dUDP. dUDP + Thioredoxin disulfide + H2O <=> Thioredoxin + UDP (R02018, EC 1.17.4.1). Catalysed by ribonucleoside-diphosphate reductase alpha chain: nrdE (JDM1_0566); ribonucleoside-diphosphate reductase beta chain: nrdF (JDM1_0565).
2. dUDP <=> dUTP. ATP + dUDP <=> ADP + dUTP (R02331, EC 2.7.4.6). Catalysed by nucleoside-diphosphate kinase: ndk (JDM1_0223).
3. dUTP => dUMP. dUTP + H2O <=> dUMP + Diphosphate (R02100, EC 3.6.1.23). Catalysed by dUTP diphosphatase: dut (JDM1_0543).
4. dUMP => dTMP. dUMP + 5,10-Methylenetetrahydrofolate <=> Dihydrofolate + dTMP (R02101, EC 2.1.1.45). Catalysed by thymidylate synthase: thyA (JDM1_1572).
5. dTMP => dTDP. ATP + dTMP <=> ADP + dTDP (R02094, EC 2.7.4.9). Catalysed by dTMP kinase: tmk (JDM1_0579).
6. dTDP <=> dTTP. ATP + dTDP <=> ADP + dTTP (R02093, EC 2.7.4.6). Catalysed by nucleoside-diphosphate kinase: ndk.

[Pyrimidine ribonucleotide biosynthesis, UMP => UDP/UTP,CDP/CTP (module M00052, complete in this genome)]
1. UMP <=> UDP. ATP + UMP <=> ADP + UDP (R00158, EC 2.7.4.22). Catalysed by uridylate kinase: pyrH (JDM1_1715).
2. UDP <=> UTP. ATP + UDP <=> ADP + UTP (R00156, EC 2.7.4.6). Catalysed by nucleoside-diphosphate kinase: ndk.
3. UTP => CTP. ATP + UTP + Ammonia <=> ADP + Orthophosphate + CTP (R00571, EC 6.3.4.2). Catalysed by CTP synthase: pyrG (JDM1_0405). Alternatively: ATP + UTP + L-Glutamine + H2O <=> ADP + Orthophosphate + CTP + L-Glutamate (R00573, EC 6.3.4.2). Catalysed by CTP synthase: pyrG.
4. CTP <=> CDP. ATP + CDP <=> ADP + CTP (R00570, EC 2.7.4.6). Catalysed by nucleoside-diphosphate kinase: ndk.

[Deoxyribonucleotide biosynthesis, ADP/GDP/CDP/UDP => dATP/dGTP/dCTP/dUTP (module M00053, complete in this genome)]
1. ADP => dADP. dADP + Thioredoxin disulfide + H2O <=> Thioredoxin + ADP (R02017, EC 1.17.4.1). Catalysed by ribonucleoside-diphosphate reductase alpha chain: nrdE; ribonucleoside-diphosphate reductase beta chain: nrdF.
2. dADP => dATP. ATP + dADP <=> ADP + dATP (R01137, EC 2.7.4.6). Catalysed by nucleoside-diphosphate kinase: ndk.
3. New starting compound: GDP => dGDP. dGDP + Thioredoxin disulfide + H2O <=> GDP + Thioredoxin (R02019, EC 1.17.4.1). Catalysed by ribonucleoside-diphosphate reductase alpha chain: nrdE; ribonucleoside-diphosphate reductase beta chain: nrdF.
4. dGDP => dGTP. ATP + dGDP <=> ADP + dGTP (R01857, EC 2.7.4.6). Catalysed by nucleoside-diphosphate kinase: ndk.
5. New starting compound: CDP => dCDP. dCDP + Thioredoxin disulfide + H2O <=> Thioredoxin + CDP (R02024, EC 1.17.4.1). Catalysed by ribonucleoside-diphosphate reductase alpha chain: nrdE; ribonucleoside-diphosphate reductase beta chain: nrdF.
6. dCDP <=> dCTP. ATP + dCDP <=> ADP + dCTP (R02326, EC 2.7.4.6). Catalysed by nucleoside-diphosphate kinase: ndk.
7. New starting compound: UDP => dUDP. Reaction R02018 (nrdE, nrdF), as in step 1 of module M00938.
8. dUDP <=> dUTP. Reaction R02331 (ndk), as in step 2 of module M00938.

[De novo pyrimidine biosynthesis, glutamine (+ PRPP) => UMP (module M00051, partly present)]
1. L-Glutamine => Carbamoyl phosphate. 2 ATP + L-Glutamine + HCO3- + H2O <=> 2 ADP + Orthophosphate + L-Glutamate + Carbamoyl phosphate (R00575, EC 6.3.5.5). Catalysed by carbamoyl-phosphate synthase large subunit: carB (JDM1_0426), JDM1_1500, carB (JDM1_2165); carbamoyl-phosphate synthase small subunit: carA (JDM1_0427), pyrAA2 (JDM1_1499), pyrAA (JDM1_2166).
2. Carbamoyl phosphate => N-Carbamoyl-L-aspartate. Carbamoyl phosphate + L-Aspartate <=> Orthophosphate + N-Carbamoyl-L-aspartate (R01397, EC 2.1.3.2). Catalysed by aspartate carbamoyltransferase catalytic subunit: pyrB (JDM1_2168).
3. N-Carbamoyl-L-aspartate <=> (S)-Dihydroorotate. (S)-Dihydroorotate + H2O <=> N-Carbamoyl-L-aspartate (R01993, EC 3.5.2.3). Catalysed by dihydroorotase: pyrC (JDM1_2167).
4. (S)-Dihydroorotate <=> Orotate. (S)-Dihydroorotate + NAD+ <=> Orotate + H+ + NADH (R01869, EC 1.3.1.14). Catalysed by dihydroorotate dehydrogenase (NAD+) catalytic subunit: pyrD (JDM1_2164).
5. Orotate + 5-Phospho-alpha-D-ribose 1-diphosphate <=> Orotidine 5'-phosphate. Orotidine 5'-phosphate + Diphosphate <=> Orotate + 5-Phospho-alpha-D-ribose 1-diphosphate (R01870, EC 2.4.2.10). Catalysed by orotate phosphoribosyltransferase: pyrE (JDM1_2162).
6. Orotidine 5'-phosphate => UMP. Orotidine 5'-phosphate <=> UMP + CO2 (R00965, EC 4.1.1.23). Catalysed by orotidine-5'-phosphate decarboxylase: pyrF (JDM1_2163).

[Further reactions]
Uracil => UMP. UMP + Diphosphate <=> Uracil + 5-Phospho-alpha-D-ribose 1-diphosphate (R00966, EC 2.4.2.9). Catalysed by uracil phosphoribosyltransferase: upp (JDM1_1984); pyrimidine operon attenuation protein / uracil phosphoribosyltransferase: pyrR2 (JDM1_1498), pyrR1 (JDM1_2169).
Uridine => UMP. ATP + Uridine <=> ADP + UMP (R00964, EC 2.7.1.48). Catalysed by uridine kinase: udk (JDM1_1308).
Uridine => UMP. UTP + Uridine <=> UDP + UMP (R00967). Catalysed by uridine kinase: udk.
Uridine => UMP. GTP + Uridine <=> GDP + UMP (R00968, EC 2.7.1.48). Catalysed by uridine kinase: udk.
Uridine => UMP. ITP + Uridine <=> IDP + UMP (R00970). Catalysed by uridine kinase: udk.
Uridine => UMP. dGTP + Uridine <=> dGDP + UMP (R01880). Catalysed by uridine kinase: udk.
Uridine => UMP. dTTP + Uridine <=> dTDP + UMP (R02097). Catalysed by uridine kinase: udk.
Uridine => UMP. dCTP + Uridine <=> dCDP + UMP (R02327). Catalysed by uridine kinase: udk.
Uridine => UMP. dUTP + Uridine <=> dUDP + UMP (R02332). Catalysed by uridine kinase: udk.
dUMP => dUDP. ATP + dUMP <=> ADP + dUDP (R02098, EC 2.7.4.9). Catalysed by dTMP kinase: tmk.
Deoxyuridine => dUMP. ATP + Deoxyuridine <=> ADP + dUMP (R02099, EC 2.7.1.21). Catalysed by thymidine kinase: tdk (JDM1_1989).
Thymidine => dTMP. ATP + Thymidine <=> ADP + dTMP (R01567, EC 2.7.1.21). Catalysed by thymidine kinase: tdk.
UTP => dUTP. UTP + Formate <=> dUTP + CO2 + H2O (R11635, EC 1.1.98.6). Catalysed by ribonucleoside-triphosphate reductase (formate): nrdD (JDM1_2351).
Cytidine => CMP. ATP + Cytidine <=> ADP + CMP (R00513, EC 2.7.1.48). Catalysed by uridine kinase: udk.
Cytidine => CMP. UTP + Cytidine <=> UDP + CMP (R00516). Catalysed by uridine kinase: udk.
CMP <=> CDP. ATP + CMP <=> ADP + CDP (R00512, EC 2.7.4.25). Catalysed by CMP/dCMP kinase: cmk (JDM1_1583).
dCMP => dUMP. dCMP + H2O <=> dUMP + Ammonia (R01663, EC 3.5.4.12). Catalysed by dCMP deaminase: comEB (JDM1_1785).
dCMP <=> dCDP. ATP + dCMP <=> ADP + dCDP (R01665, EC 2.7.4.25). Catalysed by CMP/dCMP kinase: cmk.
2'-Deoxy-5-hydroxymethylcytidine-5'-diphosphate => 2'-Deoxy-5-hydroxymethylcytidine-5'-triphosphate. 2'-Deoxy-5-hydroxymethylcytidine-5'-diphosphate + ATP <=> 2'-Deoxy-5-hydroxymethylcytidine-5'-triphosphate + ADP (R00139, EC 2.7.4.6). Catalysed by nucleoside-diphosphate kinase: ndk.
Cytidine => CMP. GTP + Cytidine <=> GDP + CMP (R00517, EC 2.7.1.48). Catalysed by uridine kinase: udk.
Cytidine => CMP. dATP + Cytidine <=> dADP + CMP (R01548). Catalysed by uridine kinase: udk.
Cytidine => CMP. dGTP + Cytidine <=> dGDP + CMP (R02091). Catalysed by uridine kinase: udk.
Cytidine => CMP. dCTP + Cytidine <=> dCDP + CMP (R02371). Catalysed by uridine kinase: udk.
Cytidine => CMP. dUTP + Cytidine <=> dUDP + CMP (R02372). Catalysed by uridine kinase: udk.
CTP => dCTP. CTP + Formate <=> dCTP + CO2 + H2O (R11636, EC 1.1.98.6). Catalysed by ribonucleoside-triphosphate reductase (formate): nrdD.
2',3'-Cyclic UMP => 3'-UMP. 2',3'-Cyclic UMP + H2O <=> 3'-UMP (R03538, EC 3.1.4.16). Catalysed by 2',3'-cyclic-nucleotide 2'-phosphodiesterase / 3'-nucleotidase: JDM1_2710; 2',3'-cyclic-nucleotide 2'-phosphodiesterase: JDM1_1923.
3'-UMP => Uridine. 3'-UMP + H2O <=> Uridine + Orthophosphate (R01877, EC 3.1.3.6). Catalysed by 2',3'-cyclic-nucleotide 2'-phosphodiesterase / 3'-nucleotidase: JDM1_2710.
2',3'-Cyclic CMP => 3'-CMP. 2',3'-Cyclic CMP + H2O <=> 3'-CMP (R03929, EC 3.1.4.16). Catalysed by 2',3'-cyclic-nucleotide 2'-phosphodiesterase / 3'-nucleotidase: JDM1_2710; 2',3'-cyclic-nucleotide 2'-phosphodiesterase: JDM1_1923.
3'-CMP => Cytidine. 3'-CMP + H2O <=> Cytidine + Orthophosphate (R02370, EC 3.1.3.6). Catalysed by 2',3'-cyclic-nucleotide 2'-phosphodiesterase / 3'-nucleotidase: JDM1_2710.

[Modules complete in this genome]
Pyrimidine ribonucleotide biosynthesis, UMP => UDP/UTP,CDP/CTP (M00052)
Deoxyribonucleotide biosynthesis, ADP/GDP/CDP/UDP => dATP/dGTP/dCTP/dUTP (M00053)
Pyrimidine deoxyribonucleotide biosynthesis, UDP => dTTP (M00938)
